# Sulfur relay system - Alteromonas stellipolaris R10SW13
KEGG pathway aaw04122
Organism: Alteromonas stellipolaris R10SW13 (Prokaryotes > Bacteria > other Gammaproteobacteria > Alteromonas)
Genes are placed on KEGG's reference pathway by orthology. The organism may not use every step.
Class: Genetic Information Processing > Folding, sorting and degradation

Interactions and regulation (reference wiring, genes placed by orthology)
* Key: -> activation, -| inhibition, => induced expression, =| repressed expression, --- binding, -+- dissociation, ..> indirect effect, -/- lost interaction, ... state change.
* AVL56_13730 [iscS] -> AVL56_05405 [TST]
* AVL56_13730 [iscS] -> AVL56_19695 [tusA]
* AVL56_19695 [tusA] -> AVL56_05545 [tusD]
* AVL56_05545 [tusD] -> AVL56_05550 [tusC]; AVL56_05560 [tusE]
* AVL56_05560 [tusE] -> mnmA (binding/association)
* AVL56_11535 [moaD] --- AVL56_11550 [moeB]
* AVL56_11535 [moaD] -> AVL56_11530 [MOCS2B]
* AVL56_13730 [iscS] -> AVL56_11550 [moeB]
* AVL56_00700 [thiS] -> AVL56_00705 [thiF]

Genes
* AVL56_13730: cysteine desulfurase IscS [K04487; EC 2.8.1.7]
* AVL56_05405: sulfurtransferase [K01011; EC 2.8.1.1, 2.8.1.2]
* AVL56_19695: sulfurtransferase TusA [K04085; EC 2.8.1.-]
* AVL56_05550: sulfur reduction protein DsrE [K07236]
* AVL56_05545: sulfur relay protein TusD [K07235; EC 2.8.1.-]
* AVL56_05560: sulfur relay protein TusE [K11179; EC 2.8.1.-]
* mnmA (AVL56_06590): tRNA 2-thiouridine(34) synthase MnmA [K00566; EC 2.8.1.13]
* AVL56_11530: hypothetical protein [K03635; EC 2.8.1.12]
* moaA (AVL56_08335): cyclic pyranopterin phosphate synthase MoaA [K03639; EC 4.1.99.22]
* AVL56_11535: molybdopterin synthase sulfur carrier subunit [K03636]
* AVL56_11550: molybdopterin-synthase adenylyltransferase [K21029; EC 2.7.7.80]
* moaC (AVL56_11540): cyclic pyranopterin monophosphate synthase accessory protein [K03637; EC 4.6.1.17]
* AVL56_11545: molybdenum cofactor biosynthesis protein [K03638; EC 2.7.7.75]
* AVL56_00700: hypothetical protein [K03154]
* AVL56_00705: thiamine biosynthesis protein ThiF [K03148; EC 2.7.7.73]
